Polypeptide chain elongation in Micromonospora rifamycinica

Class: Protein biosynthesis. Proteins placed by automatic annotation (unreviewed entries).

Other members. Genes: efp (GA0070623_5828, A0A109IJK5)
